Organism: Podargus strigoides. Proteins placed by automatic annotation (unreviewed entries).

Sub-pathway: S-adenosylmethioninamine from S-adenosyl-L-methionine
Step 1 of 1: adenosylmethionine decarboxylase (EC 4.1.1.50). Genes: Amd1 (PODSTR_R09579, A0A7L4GVF0)
  S-adenosyl-L-methionine + H(+) = S-adenosyl 3-(methylsulfanyl)propylamine + CO2 [RHEA:15981]

Pathway: S-adenosylmethioninamine biosynthesis (amine and polyamine biosynthesis) in Podargus strigoides.
